Purine salvage in Elusimicrobiota bacterium

Genome GCA_023213235.1 (Other_Bacteria); 2 of 5 orthologous groups present.

- XapA, Purine nucleoside phosphorylase (COG0005; EC 2.4.2.1): M0D55_12915 (UPT72820.1, 276 aa)
- HptA, Hypoxanthine-guanine phosphoribosyltransferase (COG0634; EC 2.4.2.8): M0D55_17075 (UPT73552.1, 168 aa)
Not found in this genome: DeoD (COG0813), Apt (COG0503), Hpt1 (COG2236)
